Lipoate biosynthesis in Anaerolineaceae bacterium oral taxon 439 W11661

Genome GCA_001717545.1 (Chloroflexota); 1 of 3 orthologous groups present.

- LplA, Lipoate-protein ligase A (COG0095; EC 6.3.1.20): BEQ56_06005 (AOH43069.1, 328 aa)
Not found in this genome: LipA (COG0320), LipB (COG0321)
